L-proline degradation into L-glutamate in Fusarium sporotrichioides

Class: Amino-acid degradation. Proteins placed by automatic annotation (unreviewed entries).

Sub-pathway: L-glutamate from L-proline
Step 2 of 2: L-glutamate gamma-semialdehyde dehydrogenase (EC 1.2.1.88). Genes: FSPOR_5957 (A0A395S5T4), FSPOR_4839 (A0A395S9N0)
  L-glutamate 5-semialdehyde + NAD(+) + H2O = L-glutamate + NADH + 2 H(+) [RHEA:30235]
